A KEGG organism pathway
Organism: Peredibacter starrii (Prokaryotes > Bacteria > Bdellovibrionota > Peredibacter)
Projected from a reference pathway through KEGG orthologs, so not all of it need apply to this organism.

Reaction sequence 1
1) Pantothenate => D-4'-Phosphopantothenate. ATP + Pantothenate <=> ADP + D-4'-Phosphopantothenate (R03018, EC 2.7.1.33). Catalysed by type III pantothenate kinase: SOO65_18170.
2) D-4'-Phosphopantothenate => (R)-4'-Phosphopantothenoyl-L-cysteine. CTP + D-4'-Phosphopantothenate + L-Cysteine <=> CMP + Diphosphate + (R)-4'-Phosphopantothenoyl-L-cysteine (R04231, EC 6.3.2.5). Catalysed by phosphopantothenoylcysteine decarboxylase / phosphopantothenate---cysteine ligase: coaBC (SOO65_18175).
3) (R)-4'-Phosphopantothenoyl-L-cysteine => Pantetheine 4'-phosphate. (R)-4'-Phosphopantothenoyl-L-cysteine <=> Pantetheine 4'-phosphate + CO2 (R03269, EC 4.1.1.36). Catalysed by phosphopantothenoylcysteine decarboxylase / phosphopantothenate---cysteine ligase: coaBC.
4) Pantetheine 4'-phosphate <=> Dephospho-CoA. ATP + Pantetheine 4'-phosphate <=> Diphosphate + Dephospho-CoA (R03035, EC 2.7.7.3). Catalysed by pantetheine-phosphate adenylyltransferase: coaD (SOO65_17035).
5) Dephospho-CoA => CoA. ATP + Dephospho-CoA <=> ADP + CoA (R00130, EC 2.7.1.24). Catalysed by dephospho-CoA kinase: coaE (SOO65_18510).

Reaction sequence 2 (genes listed for only part of it)
1) L-Valine <=> 3-Methyl-2-oxobutanoic acid. L-Valine + 2-Oxoglutarate <=> 3-Methyl-2-oxobutanoic acid + L-Glutamate (R01214, EC 2.6.1.42). Catalysed by branched-chain amino acid aminotransferase: SOO65_17905.
2) 3-Methyl-2-oxobutanoic acid => 2-Dehydropantoate. 5,10-Methylenetetrahydrofolate + 3-Methyl-2-oxobutanoic acid + H2O <=> Tetrahydrofolate + 2-Dehydropantoate (R01226, EC 2.1.2.11). Catalysed by 3-methyl-2-oxobutanoate hydroxymethyltransferase: panB (SOO65_18165).
3) 2-Dehydropantoate <=> (R)-Pantoate. Reaction R02472. No gene is listed for this step.
4) New starting compound: L-Aspartate => beta-Alanine. Reaction R00489. No gene is listed for this step.
5) (R)-Pantoate + beta-Alanine => Pantothenate. ATP + (R)-Pantoate + beta-Alanine <=> AMP + Diphosphate + Pantothenate (R02473, EC 6.3.2.1). Catalysed by pantoate--beta-alanine ligase: panC (SOO65_18180).

Further reactions
* 3-Aminopropanal => beta-Alanine. 3-Aminopropanal + NAD+ + H2O <=> beta-Alanine + NADH + H+ (R00904, EC 1.2.1.3). Catalysed by aldehyde dehydrogenase (NAD+): SOO65_04665.
* Pantetheine 4'-phosphate <=> Dephospho-CoA. Dephospho-CoA + H2O <=> Pantetheine 4'-phosphate + AMP (R03036, EC 3.6.1.9). Catalysed by nucleoside triphosphate diphosphatase: mazG (SOO65_18505).
* (S)-2-Acetolactate => (R)-2,3-Dihydroxy-3-methylbutanoate. (R)-2,3-Dihydroxy-3-methylbutanoate + NADP+ <=> (S)-2-Acetolactate + NADPH + H+ (R04439, EC 1.1.1.86). Catalysed by ketol-acid reductoisomerase: SOO65_18160.
* Pantetheine => Pantetheine 4'-phosphate. ATP + Pantetheine <=> ADP + Pantetheine 4'-phosphate (R02971, EC 2.7.1.33). Catalysed by type III pantothenate kinase: SOO65_18170.
* N-((R)-Pantothenoyl)-L-cysteine => (R)-4'-Phosphopantothenoyl-L-cysteine. ATP + N-((R)-Pantothenoyl)-L-cysteine <=> ADP + (R)-4'-Phosphopantothenoyl-L-cysteine (R04391, EC 2.7.1.33). Catalysed by type III pantothenate kinase: SOO65_18170.

The pathway described above: Pantothenate and CoA biosynthesis - Peredibacter starrii
KEGG pathway psti00770
Class: Metabolism > Metabolism of cofactors and vitamins

Modules complete in this genome
* Coenzyme A biosynthesis, pantothenate => CoA (M00120)
